Ascorbate and aldarate metabolism in Gehongia tenuis
Subsystem of 2763655.3 (emmamglass/ProbioticsAndWomensHealth), a genome-scale metabolic model of Gehongia tenuis. It holds 4 reactions and 6 genes.
The model file names no subsystems; reactions are grouped by the subsystem or pathway that their identifiers have in BiGG, VMH, KEGG or MetaCyc, so a group may be only a fragment of its pathway.
Identifiers like palb:EJC50_05875 are KEGG genes, often of other species, which seem to stand in for this genome's matching genes.

1. L-Galactose:Nad+ 1-Oxidoreductase (rxn07490_c), EC 1.1.1.122, 1.1.1.316
   L-Galactose + NAD ⇌ L-Galactono-1,4-lactone + NADH + H+  (cytosol)
   Genes: palb:EJC50_05875 or rul:UC8_37580 or ppsc:EHS13_09070 or hhd:HBHAL_2698

2. D-Glucarate hydro-lyase (rxn01989_c), EC 4.2.1.40
   D-Glucarate ⇌ 5-Dehydro-4-deoxy-D-glucarate + H2O  (cytosol)
   Genes: cace:CACET_c11450

3. D-glucarate hydro-lyase (rxn07845_c), EC 4.2.1.40
   D-Glucarate ⇌ 2-Dehydro-3-deoxy-D-glucarate + H2O  (cytosol)
   Genes: cace:CACET_c11450

4. L-ascorbate 6-phosphate lactonase (rxn07492_c), EC 3.1.1.-
   L-Ascorbate 6-phosphate + H2O ⇌ 3-keto-L-gulonate-6-phosphate  (cytosol)
   Genes: plh:VT85_18200